Organism: Thiomonas delicata. Proteins placed by automatic annotation (unreviewed entries).

Member: D-alanine--D-alanine ligase (EC 6.3.2.4). Genes: ddlB (THIARS_60457, A0A238D3J2)
  2 D-alanine + ATP = D-alanyl-D-alanine + ADP + phosphate + H(+) [RHEA:11224]
Member: UDP-N-acetylmuramate dehydrogenase (EC 1.3.1.98). Genes: murB (THIARS_61028, A0A238D504)
  UDP-N-acetyl-alpha-D-muramate + NADP(+) = UDP-N-acetyl-3-O-(1-carboxyvinyl)-alpha-D-glucosamine + NADPH + H(+) [RHEA:12248]
Member: glutamate racemase (EC 5.1.1.3). Genes: murI (THIARS_90237, A0A238D9V0)
  L-glutamate = D-glutamate [RHEA:12813]
Member: UDP-N-acetylmuramoyl-L-alanine--D-glutamate ligase (EC 6.3.2.9). Genes: murD (THIARS_60453, A0A238D3I2)
  UDP-N-acetyl-alpha-D-muramoyl-L-alanine + D-glutamate + ATP = UDP-N-acetyl-alpha-D-muramoyl-L-alanyl-D-glutamate + ADP + phosphate + H(+) [RHEA:16429]
Member: UDP-N-acetylglucosamine 1-carboxyvinyltransferase (EC 2.5.1.7). Genes: murA (THIARS_40033, A0A238CZJ1)
  phosphoenolpyruvate + UDP-N-acetyl-alpha-D-glucosamine = UDP-N-acetyl-3-O-(1-carboxyvinyl)-alpha-D-glucosamine + phosphate [RHEA:18681]
Member: UDP-N-acetylmuramate--L-alanine ligase (EC 6.3.2.8). Genes: murC (THIARS_60456, A0A238D3C0)
  UDP-N-acetyl-alpha-D-muramate + L-alanine + ATP = UDP-N-acetyl-alpha-D-muramoyl-L-alanine + ADP + phosphate + H(+) [RHEA:23372]
Member: UDP-N-acetylmuramoyl-L-alanyl-D-glutamate--2,6-diaminopimelate ligase (EC 6.3.2.13); UDP-N-acetylmuramoyl-tripeptide--D-alanyl-D-alanine ligase (EC 6.3.2.10). Genes: murE (THIARS_60451, A0A238D367)
  UDP-N-acetyl-alpha-D-muramoyl-L-alanyl-D-glutamate + meso-2,6-diaminopimelate + ATP = UDP-N-acetyl-alpha-D-muramoyl-L-alanyl-gamma-D-glutamyl-meso-2,6-diaminopimelate + ADP + phosphate + H(+) [RHEA:23676]
  D-alanyl-D-alanine + UDP-N-acetyl-alpha-D-muramoyl-L-alanyl-gamma-D-glutamyl-meso-2,6-diaminopimelate + ATP = UDP-N-acetyl-alpha-D-muramoyl-L-alanyl-gamma-D-glutamyl-meso-2,6-diaminopimeloyl-D-alanyl-D-alanine + ADP + phosphate + H(+) [RHEA:28374]
Member: peptidoglycan glycosyltransferase (EC 2.4.99.28). Genes: mrcA (THIARS_40372, A0A238D0G7), mrdA (THIARS_50099, A0A238D0R4), mrcA (THIARS_60088, A0A238D2A1), ftsW (THIARS_60454, A0A238D3B9), mtgA (THIARS_70315, A0A238D629)
  [GlcNAc-(1->4)-Mur2Ac(oyl-L-Ala-gamma-D-Glu-L-Lys-D-Ala-D-Ala)](n)-di-trans,octa-cis-undecaprenyl diphosphate + beta-D-GlcNAc-(1->4)-Mur2Ac(oyl-L-Ala-gamma-D-Glu-L-Lys-D-Ala-D-Ala)-di-trans,octa-cis-undecaprenyl diphosphate = [GlcNAc-(1->4)-Mur2Ac(oyl-L-Ala-gamma-D-Glu-L-Lys-D-Ala-D-Ala)](n+1)-di-trans,octa-cis-undecaprenyl diphosphate + di-trans,octa-cis-undecaprenyl diphosphate + H(+) [RHEA:23708]
Member: phospho-N-acetylmuramoyl-pentapeptide-transferase (EC 2.7.8.13). Genes: mraY (THIARS_60452, A0A238D3D2)
  UDP-N-acetyl-alpha-D-muramoyl-L-alanyl-gamma-D-glutamyl-meso-2,6-diaminopimeloyl-D-alanyl-D-alanine + di-trans,octa-cis-undecaprenyl phosphate = di-trans,octa-cis-undecaprenyl diphospho-N-acetyl-alpha-D-muramoyl-L-alanyl-D-glutamyl-meso-2,6-diaminopimeloyl-D-alanyl-D-alanine + UMP [RHEA:28386]
Member: undecaprenyldiphospho-muramoylpentapeptide beta-N-acetylglucosaminyltransferase (EC 2.4.1.227). Genes: murG (THIARS_60455, A0A238D3E6)
  di-trans,octa-cis-undecaprenyl diphospho-N-acetyl-alpha-D-muramoyl-L-alanyl-D-glutamyl-meso-2,6-diaminopimeloyl-D-alanyl-D-alanine + UDP-N-acetyl-alpha-D-glucosamine = di-trans,octa-cis-undecaprenyl diphospho-[N-acetyl-alpha-D-glucosaminyl-(1->4)]-N-acetyl-alpha-D-muramoyl-L-alanyl-D-glutamyl-meso-2,6-diaminopimeloyl-D-alanyl-D-alanine + UDP + H(+) [RHEA:31227]
Other members. Genes: dacC (THIARS_50435, A0A238D1P5), ftsI (THIARS_60450, A0A238D377), murJ (THIARS_70226, A0A238D5N4), THIARS_90228 (A0A238D9R8)

Pathway: peptidoglycan biosynthesis (cell wall biogenesis) in Thiomonas delicata.
